Motor proteins - Nanorana parkeri (Xizang Plateau frog)
KEGG pathway npr04814
Organism: Nanorana parkeri (Xizang Plateau frog) (Eukaryotes > Animals > Amphibians > Anura)
Genes are placed on KEGG's reference pathway by orthology. The organism may not use every step.
Class: Cellular Processes > Cell motility

[Genes]
* DYNC1H1 (108788628): cytoplasmic dynein 1 heavy chain 1 [K10413]
* DYNC2H1 (108795963): cytoplasmic dynein 2 heavy chain 1 [K10414]
* DYNC1I2 (108800485): cytoplasmic dynein 1 intermediate chain 2 isoform X1 [K10415]
* DYNC1I1 (108790504): cytoplasmic dynein 1 intermediate chain 1 isoform X1 [K10415]
* DYNC1LI2 (108795244): cytoplasmic dynein 1 light intermediate chain 2 [K10416]
* DYNC1LI1 (108795673): cytoplasmic dynein 1 light intermediate chain 1 isoform X1 [K10416]
* DYNC2LI1 (108791882): cytoplasmic dynein 2 light intermediate chain 1 [K10417]
* DYNLL1 (108787760): dynein light chain 1, cytoplasmic [K10418]
* DYNLL2 (108787359): dynein light chain 2, cytoplasmic [K10418]
* DYNLRB2 (108786166): dynein light chain roadblock-type 2 [K10419]
* DYNLRB1 (108786806): dynein light chain roadblock-type 1 isoform X1 [K10419]
* DYNLT1 (108793482): dynein light chain Tctex-type 1 isoform X1 [K10420]
* DYNLT3 (108784646): dynein light chain Tctex-type 3 [K10420]
* DYNLT4 (108801814): tctex1 domain-containing protein 4 [K25420]
* DYNLT5 (108792336): tctex1 domain-containing protein 1 [K25421]
* DNAH10 (108787385): dynein heavy chain 10, axonemal [K10408]
* DNAH14 (108787051): LOW QUALITY PROTEIN: dynein heavy chain 14, axonemal [K10408]
* 108784922: dynein heavy chain 3, axonemal-like [K10408]
* 108788892: dynein heavy chain 5, axonemal-like [K10408]
* DNAH12 (108786877): LOW QUALITY PROTEIN: dynein heavy chain 12, axonemal [K10408]
* DNAH6 (108788190): dynein heavy chain 6, axonemal [K10408]
* DNAH9 (108801579): dynein heavy chain 9, axonemal [K10408]
* 108800300: dynein heavy chain 11, axonemal-like [K10408]
* DNAH3 (108791720): LOW QUALITY PROTEIN: dynein heavy chain 3, axonemal [K10408]
* DNAH11 (108804527): dynein heavy chain 11, axonemal [K10408]
* DNAH2 (108800883): dynein heavy chain 2, axonemal [K10408]
* DNAH7 (108791498): dynein heavy chain 7, axonemal [K10408]
* DNAH1 (108793424): LOW QUALITY PROTEIN: dynein heavy chain 1, axonemal [K10408]
* DNAI1 (108799591): dynein intermediate chain 1, axonemal [K10409]
* DNAI2 (108796712): dynein intermediate chain 2, axonemal [K11143]
* DNAI3 (108791370): WD repeat-containing protein 63 [K24722]
* DNAI4 (108792334): WD repeat-containing protein 78 [K24723]
* DNALI1 (108787636): axonemal dynein light intermediate polypeptide 1 [K10410]
* DNAL1 (108793927): dynein light chain 1, axonemal [K10411]
* DNAL4 (108795136): dynein light chain 4, axonemal [K10412]
* DCTN1 (108796951): dynactin subunit 1 [K04648]
* DCTN2 (108797989): dynactin subunit 2 isoform X1 [K10424]
* DCTN4 (108786312): dynactin subunit 4 isoform X1 [K10426]
* DCTN5 (108790988): dynactin subunit 5 [K10427]
* DCTN6 (108796407): dynactin subunit 6 [K10428]
* ACTR1A (108784575): alpha-centractin [K16575]
* ACTR10 (108791731): actin-related protein 10 [K16576]
* 108802057: F-actin-capping protein subunit alpha-2-like [K10364]
* 108802147: F-actin-capping protein subunit alpha-2 [K10364]
* CAPZB (108802221): F-actin-capping protein subunit beta [K10365]
* BICDL1 (108800095): bicaudal D-related protein 1 [K16756]
* BICDL2 (108803818): bicaudal D-related protein 2 [K16756]
* HOOK3 (108792569): protein Hook homolog 3 isoform X1 [K16536]
* 108787374: tubulin alpha-1 chain-like [K07374]
* 108785785: tubulin alpha-1A chain-like [K07374]
* 108794967: tubulin alpha-8 chain-like [K07374]
* 108794992: tubulin alpha-3 chain [K07374]
* TUBA8 (108791579): tubulin alpha-8 chain [K07374]
* 108798525: tubulin alpha-1A chain-like [K07374]
* 108798526: tubulin alpha chain [K07374]
* 108799640: tubulin alpha-1A chain-like [K07374]
* 108799641: tubulin alpha-1A chain-like [K07374]
* 108799643: tubulin alpha chain isoform X1 [K07374]
* 108791406: tubulin alpha-1A chain [K07374]
* TUBB3 (108795276): tubulin beta-3 chain isoform X1 [K07375]
* 108793408: tubulin beta-2B chain isoform X1 [K07375]
* TUBB (108790400): tubulin beta chain [K07375]
* TUBB4A (108794619): tubulin beta-4A chain isoform X1 [K07375]
* 108798203: tubulin beta-4B chain-like isoform X1 [K07375]
* TUBB1 (108802729): tubulin beta-1 chain isoform X1 [K07375]
* TUBB6 (108787331): tubulin beta-6 chain isoform X1 [K07375]
* 108789369: tubulin beta-4B chain-like [K07375]
* 108789370: tubulin beta-4B chain isoform X1 [K07375]
* TUBG1 (108796327): tubulin gamma-1 chain [K10389]
* TUBD1 (108798075): LOW QUALITY PROTEIN: tubulin delta chain [K10390]
* TUBE1 (108790089): tubulin epsilon chain [K10391]
* KIF5A (108798020): kinesin heavy chain [K10396; EC 5.6.1.3]
* KIF5C (108795508): kinesin heavy chain isoform X1 [K10396; EC 5.6.1.3]
* KIF5B (108792464): kinesin-1 heavy chain [K10396; EC 5.6.1.3]
* KLC4 (108796462): kinesin light chain 4 isoform X1 [K10407]
* KLC1 (108787059): kinesin light chain 1 isoform X1 [K10407]
* KIF3A (108792432): kinesin-like protein KIF3A [K10394]
* KIF3B (108786995): kinesin-like protein KIF3B [K20196]
* KIFAP3 (108793702): kinesin-associated protein 3 isoform X1 [K25388]
* KIF3C (108801963): kinesin-like protein KIF3C [K20197]
* KIF17 (108803365): kinesin-like protein KIF17 [K20198]
* KIF1B (108783824): kinesin-like protein KIF1B isoform X1 [K10392]
* KIF1C (108789753): kinesin-like protein KIF1C isoform X1 [K10392]
* KIF1A (108796430): kinesin-like protein KIF1A isoform X1 [K10392]
* KIF13A (108789579): kinesin-like protein KIF13A isoform X1 [K17914]
* KIF13B (108798347): LOW QUALITY PROTEIN: kinesin-like protein KIF13B [K17914]
* KIF14 (108797827): kinesin-like protein KIF14 [K17915]
* KIF16B (108793305): kinesin-like protein KIF16B [K17916]
* STARD9 (108793918): stAR-related lipid transfer protein 9 [K16491]
* KIF4A (108800184): chromosome-associated kinesin KIF4A [K10395]
* KIF7 (108799638): kinesin-like protein KIF7 [K18806]
* KIF21A (108783839): kinesin-like protein KIF21A [K24185]
* KIF21B (108804909): kinesin-like protein KIF21B [K24185]
* KIF27 (108791219): kinesin-like protein KIF27 [K24186]
* KIF11 (108788824): kinesin-like protein KIF11 [K10398]
* 108789960: kinesin-like protein KIF20A [K10402]
* KIF20B (108792139): kinesin-like protein KIF20B [K10402]
* KIF20A (108797602): kinesin-like protein KIF20A isoform X1 [K10402]
* KIF23 (108796034): kinesin-like protein KIF23 isoform X1 [K17387]
* CENPE (108789052): centromere-associated protein E [K11498]
* KIF18A (108796730): kinesin-like protein KIF18A [K10401]
* 108796129: kinesin-like protein KIF18B [K26156]
* 108786195: kinesin-like protein KIF19 [K26157]
* KIF19 (108796719): kinesin-like protein KIF19 [K26157]
* 108796016: kinesin-like protein KIF6 [K10397]
* KIF9 (108802338): LOW QUALITY PROTEIN: kinesin-like protein KIF9 [K10397]
* KIF22 (108789163): kinesin-like protein KIF22 [K10403]
* KIF26A (108787206): kinesin-like protein KIF26A [K10404]
* KIF26B (108787492): kinesin-like protein KIF26B [K10404]
* KIF15 (108796468): kinesin-like protein KIF15 [K10400]
* KIF2A (108799178): kinesin-like protein KIF2A isoform X1 [K10393]
* KIF2C (108801433): kinesin-like protein KIF2C [K10393]
* KIF24 (108797450): kinesin-like protein KIF24 [K10393]
* KIFC1 (108788369): kinesin-like protein KIFC1 [K10405; EC 5.6.1.4]
* 108803664: kinesin-like protein KIFC3 [K10406]
* 108804083: LOW QUALITY PROTEIN: kinesin-like protein KIFC3 [K10406]
* KIF25 (108787991): kinesin-like protein KIF25 [K18627]
* MYO1D (108785995): unconventional myosin-Id [K10356]
* MYO1B (108787620): unconventional myosin-Ib isoform X1 [K10356]
* 108795205: unconventional myosin-Ie-like [K10356]
* MYO1A (108797046): unconventional myosin-Ia [K10356]
* MYO1F (108801498): unconventional myosin-If [K10356]
* 108801194: unconventional myosin-Ig-like isoform X1 [K10356]
* MYO1E (108793328): unconventional myosin-Ie [K10356]
* MYO1C (108801953): unconventional myosin-Ic isoform X1 [K10356]
* MYO1H (108790230): unconventional myosin-Ih [K10356]
* MYO3B (108785482): myosin-IIIb [K08834; EC 2.7.11.1]
* MYO3A (108788212): myosin-IIIa [K08834; EC 2.7.11.1]
* MYO5B (108790686): unconventional myosin-Vb [K10357]
* MYO5C (108804209): unconventional myosin-Vc [K10357]
* MYO5A (108804358): unconventional myosin-Va isoform X1 [K10357]
* MYO6 (108788997): unconventional myosin-VI [K10358]
* MYO7A (108798050): unconventional myosin-VIIa [K10359]
* MYO7B (108792673): unconventional myosin-VIIb [K21868]
* MYO9A (108784048): unconventional myosin-IXa [K10360]
* MYO9B (108796701): unconventional myosin-IXb [K10360]
* 108802877: unconventional myosin-X-like [K12559]
* MYO10 (108788634): unconventional myosin-X [K12559]
* MYO15A (108797665): unconventional myosin-XV [K10361]
* MYO16 (108792384): unconventional myosin-XVI [K17481]
* MYO18A (108792618): unconventional myosin-XVIIIa [K10362]
* MYO18B (108790267): unconventional myosin-XVIIIb [K10362]
* MYO19 (108795726): unconventional myosin-XIX [K25838]
* 108784482: myosin-4-like isoform X1 [K24220]
* 108784483: myosin-4-like isoform X1 [K24220]
* 108788269: myosin-1B-like [K24220]
* 108801086: myosin-1B-like [K24220]
* 108801087: myosin-3-like isoform X1 [K24220]
* 108803329: myosin-4-like [K24220]
* 108803769: myosin-1B-like [K24220]
* MYH7B (108797488): myosin-7B [K24220]
* 108794737: myosin-6-like [K24220]
* MYH7 (108786749): myosin-7 [K17751]
* 108786757: myosin-6 [K17751]
* 108789546: myosin-10-like isoform X1 [K10352]
* MYH11 (108793304): myosin-11 isoform X1 [K10352]
* MYH9 (108793694): myosin-9 [K10352]
* MYH10 (108795684): myosin-10 [K10352]
* MYL1 (108794422): myosin light chain 1/3, skeletal muscle isoform isoform X1 [K05738]
* MYL4 (108802637): myosin light chain 4 [K12750]
* 108790528: myosin light polypeptide 6-like isoform X1 [K12751]
* MYL2 (108788538): myosin regulatory light chain 2, ventricular/cardiac muscle isoform [K10351]
* MYL7 (108796071): myosin regulatory light chain 2, atrial isoform [K12754]
* MYL9 (108787984): myosin regulatory light polypeptide 9 [K12755]
* MYL10 (108801753): myosin regulatory light chain 10 [K12756]
* 108784895: myosin regulatory light chain RLC-A [K12757]
* 108803796: LOW QUALITY PROTEIN: myosin regulatory light chain 2, skeletal muscle isoform-like [K12758]
* ACTA2 (108788870): actin, aortic smooth muscle [K12313]
* 108800760: actin, alpha cardiac muscle 1 [K12314]
* 108793897: actin, alpha cardiac muscle 1-like isoform X1 [K12314]
* 108794424: actin, alpha cardiac muscle 1-like [K12314]
* 108800042: actin, alpha cardiac muscle 2-like [K12314]
* ACTG1 (108796718): actin, cytoplasmic 2 [K05692]
* 108799803: actin, cytoplasmic 1 [K05692]
* 108793959: troponin C, slow skeletal and cardiac muscles-like [K05865]
* 108794414: troponin C, slow skeletal and cardiac muscles [K05865]
* TNNI1 (108792788): troponin I, slow skeletal muscle [K10371]
* 108792019: troponin I, slow skeletal muscle-like [K10371]
* TNNT1 (108796750): troponin T, slow skeletal muscle [K10372]
* TNNC2 (108793376): troponin C, skeletal muscle isoform X1 [K12042]
* TNNI2 (108791994): troponin I, fast skeletal muscle [K12043]
* TNNT3 (108791992): troponin T, fast skeletal muscle [K12046]
* TNNI3 (108794936): troponin I, cardiac muscle [K12044]
* TNNT2 (108804863): troponin T, cardiac muscle [K12045]
* TPM1 (108784053): tropomyosin alpha-1 chain isoform X1 [K10373]
* TPM3 (108798807): tropomyosin alpha-3 chain isoform X1 [K09290]
* TPM4 (108786385): tropomyosin alpha-4 chain isoform X1 [K10375]
